A KEGG organism pathway
Organism: Ethanoligenens harbinense (Prokaryotes > Bacteria > Clostridia > Ethanoligenens)
Projected from a reference pathway through KEGG orthologs, so not all of it need apply to this organism.

Reaction sequence 1:
1. L-Glutamate => N-Acetyl-L-glutamate. Acetyl-CoA + L-Glutamate <=> CoA + N-Acetyl-L-glutamate (R00259, EC 2.3.1.1). Catalysed by glutamate N-acetyltransferase / amino-acid N-acetyltransferase: Ethha_0147.
2. N-Acetyl-L-glutamate => N-Acetyl-L-glutamate 5-phosphate. ATP + N-Acetyl-L-glutamate <=> ADP + N-Acetyl-L-glutamate 5-phosphate (R02649, EC 2.7.2.8). Catalysed by acetylglutamate kinase: Ethha_0146.
3. N-Acetyl-L-glutamate 5-phosphate => N-Acetyl-L-glutamate 5-semialdehyde. N-Acetyl-L-glutamate 5-semialdehyde + Orthophosphate + NADP+ <=> N-Acetyl-L-glutamate 5-phosphate + NADPH + H+ (R03443, EC 1.2.1.38). Catalysed by N-acetyl-gamma-glutamyl-phosphate reductase: Ethha_0148.
4. N-Acetyl-L-glutamate 5-semialdehyde => N-Acetylornithine. N-Acetylornithine + 2-Oxoglutarate <=> N-Acetyl-L-glutamate 5-semialdehyde + L-Glutamate (R02283, EC 2.6.1.11). Catalysed by acetylornithine/N-succinyldiaminopimelate aminotransferase: Ethha_0144.
5. N-Acetylornithine <=> L-Ornithine. N-Acetylornithine + L-Glutamate <=> L-Ornithine + N-Acetyl-L-glutamate (R02282, EC 2.3.1.35). Catalysed by glutamate N-acetyltransferase / amino-acid N-acetyltransferase: Ethha_0147.

Reaction sequence 2:
1. Carbamoyl phosphate + L-Ornithine => L-Citrulline. Carbamoyl phosphate + L-Ornithine <=> Orthophosphate + L-Citrulline (R01398, EC 2.1.3.3). Catalysed by ornithine carbamoyltransferase: Ethha_0143.
2. L-Citrulline + L-Aspartate => N-(L-Arginino)succinate. ATP + L-Citrulline + L-Aspartate <=> AMP + Diphosphate + N-(L-Arginino)succinate (R01954, EC 6.3.4.5). Catalysed by argininosuccinate synthase: Ethha_0150.
3. N-(L-Arginino)succinate => L-Arginine + Fumarate. N-(L-Arginino)succinate <=> Fumarate + L-Arginine (R01086, EC 4.3.2.1). Catalysed by argininosuccinate lyase: Ethha_0149.

Reaction sequence 3 (genes listed for only part of it):
1. Ammonia => L-Glutamine. ATP + L-Glutamate + Ammonia <=> ADP + Orthophosphate + L-Glutamine (R00253, EC 6.3.1.2). Catalysed by glutamine synthetase: Ethha_0401, Ethha_1097.
2. L-Glutamine => Carbamoyl phosphate. 2 ATP + L-Glutamine + HCO3- + H2O <=> 2 ADP + Orthophosphate + L-Glutamate + Carbamoyl phosphate (R00575, EC 6.3.5.5). Catalysed by carbamoyl-phosphate synthase large subunit: Ethha_0017; carbamoyl-phosphate synthase small subunit: Ethha_0016.
3. Carbamoyl phosphate => L-Citrulline. Reaction R01398 (Ethha_0143), as in step 1 of reaction sequence 2.
4. L-Citrulline => N-(L-Arginino)succinate. Reaction R01954 (Ethha_0150), as in step 2 of reaction sequence 2.
5. N-(L-Arginino)succinate => L-Arginine. Reaction R01086 (Ethha_0149), as in step 3 of reaction sequence 2.
6. L-Arginine => CO2 + Ammonia. Reaction R13308. No gene is listed for this step.

Further reactions:
  L-Glutamine => Ammonia. L-Glutamine + H2O <=> L-Glutamate + Ammonia (R00256, EC 6.3.5.5). Catalysed by carbamoyl-phosphate synthase large subunit: Ethha_0017; carbamoyl-phosphate synthase small subunit: Ethha_0016.
  Urea <=> Urea-1-carboxylate. ATP + Urea + HCO3- <=> ADP + Orthophosphate + Urea-1-carboxylate (R00774, EC 6.3.4.6). Catalysed by urea/guanidine carboxylase: Ethha_2410.
  Urea-1-carboxylate => CO2. Urea-1-carboxylate + H2O <=> 2 CO2 + 2 Ammonia (R00005, EC 3.5.1.54). Catalysed by allophanate hydrolase: Ethha_2411.
  Urea => Ammonia + HCO3-. Urea + 2 H2O <=> HCO3- + 2 Ammonia (R13420, EC 3.5.1.5). Catalysed by urease subunit alpha: Ethha_2670; urease subunit beta: Ethha_2671; urease subunit gamma: Ethha_2672.

This pathway is Arginine biosynthesis - Ethanoligenens harbinense.
KEGG pathway eha00220
Class: Metabolism > Amino acid metabolism

Modules complete in this genome:
  Ornithine biosynthesis, glutamate => ornithine (M00028)
  Arginine biosynthesis, ornithine => arginine (M00844)
